Pathway: Cationic antimicrobial peptide (CAMP) resistance - Citrobacter amalonaticus Y19
KEGG pathway cama01503
Organism: Citrobacter amalonaticus Y19 (Prokaryotes > Bacteria > Enterobacteria > Citrobacter)
Projected from a reference pathway through KEGG orthologs, so not all of it need apply to this organism.
Class: Human Diseases > Drug resistance: antimicrobial

Cationic antimicrobial peptides (CAMPs) play an important role in host defense against microbial infection and are key components of the innate immune response. These are found among all classes of life ranging from prokaryotes to humans. In addition to the natural peptides, thousands of synthetic variants have been produced. CAMPs weaken the integrity of the bacterial inner and outer membranes and subsequently kill bacterial cells. On the other hand, bacteria have developed a number of mechanisms against CAMPs. These resistance mechanisms include decreased affinity to CAMPs by substitution of anionic cell surface constituents with cationic molecules; biosynthesis and crosslinking of cell envelope components; external trapping mechanisms that bind or neutralize the CAMPs by direct secretion of proteins, or the release of CAMPs binding molecules from the host cell surface; membrane efflux pumps; and production of peptidases.

Interactions and regulation (reference wiring, genes placed by orthology):
Key: -> activation, -| inhibition, => induced expression, =| repressed expression, --- binding, -+- dissociation, ..> indirect effect, -/- lost interaction, ... state change.
C18G peptide -> F384_05595 [phoQ]
F384_05595 [phoQ] -> F384_05600 [phoP]
F384_05600 [phoP] => pagP; F384_12065 [arnB]; F384_12070 [arnC]; F384_12075 [arnA]; F384_12080 [arnD]; arnT; F384_12090 [arnE]; F384_12095 [arnF]; F384_12100 [pmrD]
F384_12100 [pmrD] -> F384_22930 [basR]
F384_22930 [basR] => F384_12065 [arnB]; F384_12070 [arnC]; F384_12075 [arnA]; F384_12080 [arnD]; arnT; F384_12090 [arnE]; F384_12095 [arnF]; F384_22935 [eptA]
F384_22925 [basS] -> F384_22930 [basR]
F384_07860 [sapA] --- F384_07865 [sapB]
F384_07875 [sapD] --- F384_07865 [sapB]
F384_07880 [sapF] --- F384_07870 [sapC]
F384_01000 [cutF] -> cpxA
cpxA -> F384_21265 [cpxR]
F384_21265 [cpxR] => amiC/F384_23980 [amiABC]/F384_13505 [amiABC]; F384_05525 [ldtA_B_C_E]; F384_00850 [degP]; F384_23070 [dsbA]/F384_20910 [dsbA]; F384_18360 [PPIA]; F384_06930 [marA]
F384_06930 [marA] => F384_02080 [acrA]; F384_02075 [acrB]/F384_03785 [acrB]; F384_25060 [tolC]
F384_02080 [acrA] --- F384_02075 [acrB]/F384_03785 [acrB]
the complex of F384_02080 [acrA] + F384_02075 [acrB]/F384_03785 [acrB] --- F384_25060 [tolC]
F384_00940 [lpxA] -> KDO2-lipid A

Genes:
F384_05595: sensor protein PhoQ [K07637; EC 2.7.13.3]
F384_05600: transcriptional regulator [K07660]
F384_19225: phosphoethanolamine transferase [K12975; EC 2.7.8.42]
pagP (F384_02760): phospholipid:lipid A palmitoyltransferase [K12973; EC 2.3.1.251]
F384_12065: UDP-4-amino-4-deoxy-L-arabinose-oxoglutarate aminotransferase [K07806; EC 2.6.1.87]
F384_12070: UDP phosphate 4-deoxy-4-formamido-L-arabinose transferase [K10012; EC 2.4.2.53]
F384_12075: UDP-4-amino-4-deoxy-L-arabinose formyltransferase [K10011; EC 2.1.2.13, 1.1.1.305]
F384_12080: 4-deoxy-4-formamido-L-arabinose-phospho-UDP deformylase [K13014; EC 3.5.1.-]
arnT (F384_12085): 4-amino-4-deoxy-L-arabinose transferase [K07264; EC 2.4.2.43]
F384_12090: 4-amino-4-deoxy-L-arabinose-phospho-UDP flippase [K12962]
F384_12095: 4-amino-4-deoxy-L-arabinose-phospho-UDP flippase [K12963]
F384_12100: signal transduction protein PmrD [K19238]
F384_22925: sensor protein BasS/PmrB [K07643; EC 2.7.13.3]
F384_22930: transcriptional regulator [K07771]
F384_22935: hydrolase [K03760; EC 2.7.8.43]
F384_07860: peptide ABC transporter substrate-binding protein [K19226]
F384_07865: peptide ABC transporter permease [K19227]
F384_07870: peptide ABC transporter permease [K19228]
F384_07875: peptide ABC transporter ATP-binding protein [K19229]
F384_07880: peptide ABC transporter ATP-binding protein [K19230]
F384_01000: copper homeostasis protein [K06079]
cpxA (F384_21260): two-component sensor protein [K07640; EC 2.7.13.3]
F384_21265: transcriptional regulator [K07662]
F384_23980: N-acetylmuramoyl-l-alanine amidase II [K01448; EC 3.5.1.28]
F384_13505: N-acetylmuramoyl-l-alanine amidase I [K01448; EC 3.5.1.28]
amiC (F384_15270): N-acetylmuramoyl-L-alanine amidase [K01448; EC 3.5.1.28]
F384_05525: peptigoglycan-binding protein LysM [K19236]
F384_00850: serine endoprotease [K04771; EC 3.4.21.107]
F384_23070: thiol:disulfide interchange protein [K03673; EC 1.8.4.15]
F384_20910: protein disulfide isomerase [K03673; EC 1.8.4.15]
F384_18360: peptidylprolyl isomerase [K03767; EC 5.2.1.8]
F384_06930: transcriptional regulator [K13632]
F384_02080: multidrug transporter [K03585]
F384_02075: multidrug transporter [K18138]
F384_03785: multidrug transporter [K18138]
F384_25060: hypothetical protein [K12340]
F384_00940: UDP-N-acetylglucosamine acyltransferase [K00677; EC 2.3.1.129]
